Organism: Agrocybe pediades. Proteins placed by automatic annotation (unreviewed entries).

Sub-pathway: L-valine from pyruvate
Step 1 of 4: acetolactate synthase (EC 2.2.1.6). Genes: D9613_002569 (A0A8H4QPP5)
  2 pyruvate + H(+) = (2S)-2-acetolactate + CO2 [RHEA:25249]
Step 2 of 4: ketol-acid reductoisomerase (NADP(+)) (EC 1.1.1.86); ketol-acid reductoisomerase [NAD(P)(+)] (EC 1.1.1.383). Genes: D9613_007859 (A0A8H4VN43)
  (2R)-2,3-dihydroxy-3-methylbutanoate + NADP(+) = (2S)-2-acetolactate + NADPH + H(+) [RHEA:22068]
  (2R,3R)-2,3-dihydroxy-3-methylpentanoate + NADP(+) = (S)-2-ethyl-2-hydroxy-3-oxobutanoate + NADPH + H(+) [RHEA:13493]
Step 3 of 4: dihydroxy-acid dehydratase (EC 4.2.1.9). Genes: D9613_000471 (A0A8H4R0I5)
  (2R)-2,3-dihydroxy-3-methylbutanoate = 3-methyl-2-oxobutanoate + H2O [RHEA:24809]
  (2R,3R)-2,3-dihydroxy-3-methylpentanoate = (S)-3-methyl-2-oxopentanoate + H2O [RHEA:27694]

Not placed at a step:
Other members. Genes: D9613_000569 (A0A8H4R0U7)

Pathway: L-valine biosynthesis (amino-acid biosynthesis) in Agrocybe pediades.
